Organism: Carica papaya
Source: MapMan bin assignment (PLAZA 5.0)

Genes assigned to this bin (3):
- Cpa.g.sc18.180
- Cpa.g.sc29.20
- Cpa.g.sc29.18

MapMan bin: Solute transport > carrier-mediated transport > MFS superfamily > DHA-1 family > phosphate transporter (PHT5)
Identifier: 24.2.2.2.3
Parent bin: Solute transport > carrier-mediated transport > MFS superfamily > DHA-1 family
